A KEGG organism pathway
Organism: Flavobacterium alkalisoli (Prokaryotes > Bacteria > Bacteroidota > Flavobacterium)
Projected from a reference pathway through KEGG orthologs, so not all of it need apply to this organism.

Reaction sequence 1 (genes listed for only part of it)
(1) Geranylgeranyl diphosphate => Prephytoene diphosphate. 2 Geranylgeranyl diphosphate <=> Diphosphate + Prephytoene diphosphate (R02065, EC 2.5.1.32). Catalysed by 15-cis-phytoene synthase: FUA48_16900.
(2) Prephytoene diphosphate => 15-cis-Phytoene. Prephytoene diphosphate <=> Diphosphate + 15-cis-Phytoene (R04218, EC 2.5.1.32). Catalysed by 15-cis-phytoene synthase: FUA48_16900.
(3) 15-cis-Phytoene => 15,9'-dicis-Phytofluene. Reaction R09653. No gene is listed for this step.
(4) 15,9'-dicis-Phytofluene => 9,15,9'-tricis-zeta-Carotene. Reaction R09654. No gene is listed for this step.
(5) 9,15,9'-tricis-zeta-Carotene => 9,9'-dicis-zeta-Carotene. Reaction R09655. No gene is listed for this step.
(6) 9,9'-dicis-zeta-Carotene => 7,9,9'-tricis-Neurosporene. Reaction R09656. No gene is listed for this step.
(7) 7,9,9'-tricis-Neurosporene => 7,9,7',9'-tetracis-Lycopene. Reaction R09658. No gene is listed for this step.
(8) 7,9,7',9'-tetracis-Lycopene => Lycopene. Reaction R07512. No gene is listed for this step.
(9) From the product of step 2: 15-cis-Phytoene => all-trans-Phytofluene. 15-cis-Phytoene + Acceptor <=> all-trans-Phytofluene + Reduced acceptor (R09692, EC 1.3.99.28, 1.3.99.29, 1.3.99.31). Catalysed by phytoene desaturase: crtI (FUA48_16895).
(10) all-trans-Phytofluene => all-trans-zeta-Carotene. all-trans-Phytofluene + Acceptor <=> all-trans-zeta-Carotene + Reduced acceptor (R04787, EC 1.3.99.28, 1.3.99.29, 1.3.99.31). Catalysed by phytoene desaturase: crtI.
(11) all-trans-zeta-Carotene => all-trans-Neurosporene. all-trans-zeta-Carotene + Reduced acceptor + Oxygen <=> all-trans-Neurosporene + 2 H2O + Acceptor (R04798, EC 1.3.99.26, 1.3.99.28, 1.3.99.31). Catalysed by phytoene desaturase: crtI.
(12) all-trans-Neurosporene => Lycopene. all-trans-Neurosporene + Reduced acceptor + Oxygen <=> Lycopene + Acceptor + 2 H2O (R04800, EC 1.3.99.26, 1.3.99.31). Catalysed by phytoene desaturase: crtI.

Reaction sequence 2
(1) Lycopene <=> gamma-Carotene (R05341, EC 5.5.1.19). Catalysed by lycopene beta-cyclase: FUA48_03535.
(2) gamma-Carotene <=> beta-Carotene (R03824, EC 5.5.1.19). Catalysed by lycopene beta-cyclase: FUA48_03535.
(3) beta-Carotene => beta-Cryptoxanthin. beta-Carotene + 2 Reduced ferredoxin + H+ + Oxygen <=> beta-Cryptoxanthin + 2 Oxidized ferredoxin + H2O (R07558, EC 1.14.15.24). Catalysed by beta-carotene 3-hydroxylase: FUA48_16905.
(4) beta-Cryptoxanthin => Zeaxanthin. beta-Cryptoxanthin + 2 Reduced ferredoxin + H+ + Oxygen <=> Zeaxanthin + 2 Oxidized ferredoxin + H2O (R07559, EC 1.14.15.24). Catalysed by beta-carotene 3-hydroxylase: FUA48_16905.

Reaction sequence 3 (genes listed for only part of it)
(1) Lycopene => delta-Carotene. Reaction R06963. No gene is listed for this step.
(2) delta-Carotene <=> alpha-Carotene (R06962, EC 5.5.1.19). Catalysed by lycopene beta-cyclase: FUA48_03535.
(3) alpha-Carotene => Zeinoxanthin. alpha-Carotene + 2 Reduced ferredoxin + H+ + Oxygen <=> Zeinoxanthin + 2 Oxidized ferredoxin + H2O (R07530, EC 1.14.15.24). Catalysed by beta-carotene 3-hydroxylase: FUA48_16905.
(4) Zeinoxanthin => Lutein. Reaction R07531. No gene is listed for this step.

Further reactions
  Canthaxanthin => Phoenicoxanthin. Canthaxanthin + 2 Reduced ferredoxin + H+ + Oxygen <=> Phoenicoxanthin + 2 Oxidized ferredoxin + H2O (R07568, EC 1.14.15.24). Catalysed by beta-carotene 3-hydroxylase: FUA48_16905.
  Phoenicoxanthin => Astaxanthin. Phoenicoxanthin + 2 Reduced ferredoxin + H+ + Oxygen <=> Astaxanthin + 2 Oxidized ferredoxin + H2O (R07572, EC 1.14.15.24). Catalysed by beta-carotene 3-hydroxylase: FUA48_16905.
  Prephytoene diphosphate => 15-cis-Phytoene. Prephytoene diphosphate <=> all-trans-Phytoene + Diphosphate (R07270, EC 2.5.1.32). Catalysed by 15-cis-phytoene synthase: FUA48_16900.
  all-trans-Neurosporene <=> beta-Zeacarotene (R04801, EC 5.5.1.19). Catalysed by lycopene beta-cyclase: FUA48_03535.
  beta-Zeacarotene <=> 7,8-Dihydro-beta-carotene (R07856, EC 5.5.1.19). Catalysed by lycopene beta-cyclase: FUA48_03535.
  alpha-Cryptoxanthin => Lutein. alpha-Cryptoxanthin + 2 Reduced ferredoxin + H+ + Oxygen <=> Lutein + 2 Oxidized ferredoxin + H2O (R07851, EC 1.14.15.24). Catalysed by beta-carotene 3-hydroxylase: FUA48_16905.
  Echinenone => 3'-Hydroxyechinenone. Echinenone + 2 Reduced ferredoxin + H+ + Oxygen <=> 3'-Hydroxyechinenone + 2 Oxidized ferredoxin + H2O (R07561, EC 1.14.15.24). Catalysed by beta-carotene 3-hydroxylase: FUA48_16905.
  3'-Hydroxyechinenone => Adonixanthin. 3'-Hydroxyechinenone + 2 Reduced ferredoxin + H+ + Oxygen <=> Adonixanthin + 2 Oxidized ferredoxin + H2O (R07569, EC 1.14.15.24). Catalysed by beta-carotene 3-hydroxylase: FUA48_16905.
  Echinenone => 3-Hydroxyechinenone. Echinenone + 2 Reduced ferredoxin + H+ + Oxygen <=> 3-Hydroxyechinenone + 2 Oxidized ferredoxin + H2O (R07562, EC 1.14.15.24). Catalysed by beta-carotene 3-hydroxylase: FUA48_16905.
  3-Hydroxyechinenone => Adonixanthin. 3-Hydroxyechinenone + 2 Reduced ferredoxin + H+ + Oxygen <=> Adonixanthin + 2 Oxidized ferredoxin + H2O (R07570, EC 1.14.15.24). Catalysed by beta-carotene 3-hydroxylase: FUA48_16905.

This pathway is Carotenoid biosynthesis - Flavobacterium alkalisoli.
KEGG pathway fak00906
Class: Metabolism > Metabolism of terpenoids and polyketides

Modules complete in this genome
  Lycopene biosynthesis, geranylgeranyl-PP => lycopene (M00097)
  Zeaxanthin biosynthesis, lycopene => beta-carotene => zeaxanthin (M01045)
